One subsystem of Minicystis-rosea (paromita98/RECONSTRUCTION-OF-GENOME-SCALE-METABOLIC-MODEL), a genome-scale metabolic model of Minicystis rosea: 46 reactions and 16 genes.

1. Ethanol:NAD+ oxidoreductase, EC 1.1.1.1
   NAD + Ethanol <-> H+ + NADH + Acetaldehyde  (cytosol)
   Genes: NZ_CP016211_1_3667514_3666414

2. Acetaldehyde:NAD+ oxidoreductase, EC 1.2.1.3, 1.1.1.70
   H2O + NAD + Acetaldehyde -> 2 H+ + NADH + Acetate  (cytosol)
   Genes: NZ_CP016211_1_13020387_13018873 or NZ_CP016211_1_15517313_15515907 or NZ_CP016211_1_2847230_2848525 or NZ_CP016211_1_6107594_6108952 or NZ_CP016211_1_6728941_6727532

3. Acetaldehyde:NADP+ oxidoreductase, EC 1.2.1.4
   H2O + NADP + Acetaldehyde -> 2 H+ + NADPH + Acetate  (cytosol)
   Genes: NZ_CP016211_1_13020387_13018873 or NZ_CP016211_1_14442872_14441367 or NZ_CP016211_1_6728974_6727532

4. 3-aminopropanal:NAD+ oxidoreductase, EC 1.2.1.3, 1.1.1.70
   2 H+ + NADH + beta-Alanine <-> H2O + NAD + 3-Aminopropanal  (cytosol)
   Genes: NZ_CP016211_1_13020387_13018873 or NZ_CP016211_1_14442815_14441388 or NZ_CP016211_1_15517313_15515907 or NZ_CP016211_1_2847230_2848525 or NZ_CP016211_1_6107594_6108952 or NZ_CP016211_1_6728941_6727532

5. Glycerol:NAD+ oxidoreductase, EC 1.1.1.21, 1.1.1.139
   NAD + Glycerol <-> H+ + NADH + D-Glyceraldehyde  (cytosol)
   Genes: NZ_CP016211_1_14617709_14618524 or NZ_CP016211_1_3667514_3666414

6. Retinol:NAD+ oxidoreductase, EC 1.1.1.1
   NAD + Retinol <-> H+ + NADH + Retinal  (cytosol)
   Genes: NZ_CP016211_1_3667514_3666414

7. Propane-1,3-diol:NAD+ 1-oxidoreductase, EC 1.1.1.1
   H+ + NADH + Propanal <-> NAD + Optal  (cytosol)
   Genes: NZ_CP016211_1_3667514_3666414

8. Phenylethylalcohol:NAD+ oxidoreductase, EC 1.1.1.90
   NAD + 2-phenylethanol <-> H+ + NADH + alpha-Tolualdehyde  (cytosol)
   Genes: NZ_CP016211_1_3667514_3666414

9. Phenylacetaldehyde:NAD+ oxidoreductase, EC 1.2.1.5
   H2O + NAD + alpha-Tolualdehyde <-> H+ + NADH + PACT  (cytosol)
   Genes: NZ_CP016211_1_13020387_13018873 or NZ_CP016211_1_14442815_14441388 or NZ_CP016211_1_15299171_15297720 or NZ_CP016211_1_15517280_15515829 or NZ_CP016211_1_2927564_2926212 or NZ_CP016211_1_6107717_6108952 or NZ_CP016211_1_6728953_6727523

10. Aldehyde:NADP+ oxidoreductase, EC 1.2.1.5
   H2O + NADP + alpha-Tolualdehyde <-> H+ + NADPH + PACT  (cytosol)
   Genes: NZ_CP016211_1_13020387_13018873 or NZ_CP016211_1_6728974_6727532

11. 3,4-Dihydroxyphenylacetaldehyde:NAD+ oxidoreductase, EC 1.2.1.3, 1.1.1.70
   H2O + NAD + Protocatechuatealdehyde <-> 2 H+ + NADH + Homoprotocatechuate  (cytosol)
   Genes: NZ_CP016211_1_13020387_13018873 or NZ_CP016211_1_15517313_15515907 or NZ_CP016211_1_2847230_2848525 or NZ_CP016211_1_6107594_6108952 or NZ_CP016211_1_6728941_6727532

12. 3,4-Dihydroxyphenylacetaldehyde:NADP+ oxidoreductase, EC 1.2.1.5
   H2O + NADP + Protocatechuatealdehyde <-> 2 H+ + NADPH + Homoprotocatechuate  (cytosol)
   Genes: NZ_CP016211_1_13020387_13018873 or NZ_CP016211_1_6728974_6727532

13. 4-Hydroxyphenylethanol:NAD+ oxidoreductase, EC 1.1.1.90
   NAD + Tyrosol <-> H+ + NADH + 4-Hydroxyphenylacetaldehyde  (cytosol)
   Genes: NZ_CP016211_1_3667514_3666414

14. 4-Hydroxyphenylacetaldehyde:NAD+ oxidoreductase, EC 1.2.1.29
   H2O + NAD + 4-Hydroxyphenylacetaldehyde <-> 2 H+ + NADH + 4-Hydroxyphenylacetate  (cytosol)
   Genes: NZ_CP016211_1_15517313_15515907 or NZ_CP016211_1_2927564_2926212 or NZ_CP016211_1_6107579_6108919 or NZ_CP016211_1_6728953_6727523

15. 4-Hydroxyphenylacetaldehyde:NADP+ oxidoreductase, EC 1.2.1.5
   H2O + NADP + 4-Hydroxyphenylacetaldehyde <-> 2 H+ + NADPH + 4-Hydroxyphenylacetate  (cytosol)
   Genes: NZ_CP016211_1_13020387_13018873 or NZ_CP016211_1_6728974_6727532

16. rxn03282, EC 1.1.1.1
   NAD + 5beta-Cholestane-3alpha,7alpha,26-triol <-> H+ + NADH + 3alpha,7alpha-Dihydroxy-5beta-cholestan-26-al  (cytosol)
   Genes: NZ_CP016211_1_3667514_3666414

17. 3,4-Dihydroxyphenylethyleneglycol:NAD+ oxidoreductase, EC 1.1.1.1
   NAD + 3,4-Dihydroxyphenylethyleneglycol <-> H+ + NADH + 3,4-Dihydroxymandelaldehyde  (cytosol)
   Genes: NZ_CP016211_1_3667514_3666414

18. 3,4-Dihydroxymandelaldehyde:NAD+ oxidoreductase, EC 1.2.1.3, 1.1.1.70
   H2O + NAD + 3,4-Dihydroxymandelaldehyde <-> 2 H+ + NADH + Dihydroxymandelic acid  (cytosol)
   Genes: NZ_CP016211_1_13020387_13018873 or NZ_CP016211_1_15517313_15515907 or NZ_CP016211_1_2847230_2848525 or NZ_CP016211_1_6107594_6108952 or NZ_CP016211_1_6728941_6727532

19. 3,4-Dihydroxymandelaldehyde:NADP+ oxidoreductase, EC 1.2.1.5
   H2O + NADP + 3,4-Dihydroxymandelaldehyde <-> 2 H+ + NADPH + Dihydroxymandelic acid  (cytosol)
   Genes: NZ_CP016211_1_13020387_13018873 or NZ_CP016211_1_6728974_6727532

20. 3-Methoxy-4-hydroxyphenylacetaldehyde:NAD+ oxidoreductase, EC 1.2.1.5
   H2O + NAD + 3-Methoxy-4-hydroxyphenylacetaldehyde <-> 2 H+ + NADH + Homovanillate  (cytosol)
   Genes: NZ_CP016211_1_13020387_13018873 or NZ_CP016211_1_6728974_6727532

21. 3-Methoxy-4-hydroxyphenylacetaldehyde:NADP+ oxidoreductase, EC 1.2.1.5
   H2O + NADP + 3-Methoxy-4-hydroxyphenylacetaldehyde <-> 2 H+ + NADPH + Homovanillate  (cytosol)
   Genes: NZ_CP016211_1_13020387_13018873 or NZ_CP016211_1_6728974_6727532

22. 3-Methoxy-4-hydroxyphenylglycolaldehyde:NAD+ oxidoreductase, EC 1.2.1.3, 1.1.1.70
   H2O + NAD + 3-Methoxy-4-hydroxyphenylglycolaldehyde <-> 2 H+ + NADH + Vanillylmandelic acid  (cytosol)
   Genes: NZ_CP016211_1_13020387_13018873 or NZ_CP016211_1_15517313_15515907 or NZ_CP016211_1_2847230_2848525 or NZ_CP016211_1_6107594_6108952 or NZ_CP016211_1_6728941_6727532

23. 3-Methoxy-4-hydroxyphenylglycolaldehyde:NADP+ oxidoreductase, EC 1.2.1.5
   H2O + NADP + 3-Methoxy-4-hydroxyphenylglycolaldehyde <-> 2 H+ + NADPH + Vanillylmandelic acid  (cytosol)
   Genes: NZ_CP016211_1_13020387_13018873 or NZ_CP016211_1_6728974_6727532

24. 3-Methylimidazole acetaldehyde:NAD+ oxidoreductase, EC 1.2.1.5
   H2O + NAD + Methylimidazoleacetaldehyde <-> 2 H+ + NADH + Methylimidazoleacetate  (cytosol)
   Genes: NZ_CP016211_1_13020387_13018873 or NZ_CP016211_1_6728974_6727532

25. 3-Methylbutanol:NAD(P) oxidoreductase, EC 1.1.1.1
   NAD + Isoamyl alcohol <-> H+ + NADH + 3-Methylbutanal  (cytosol)
   Genes: NZ_CP016211_1_3667514_3666414

26. 1-hydroxymethylnaphthalene:NAD+ oxidoreductase, EC 1.1.1.1
   NAD + 1-Naphthalenemethanol <-> H+ + NADH + 1-Naphthaldehyde  (cytosol)
   Genes: NZ_CP016211_1_3667514_3666414

27. (2-naphthyl)methanol:NAD+ oxidoreductase, EC 1.1.1.1
   NAD + (2-Naphthyl)methanol <-> H+ + NADH + 2-Naphthaldehyde  (cytosol)
   Genes: NZ_CP016211_1_3667514_3666414

28. Chloral:NAD(P)+ oxidoreductase, EC 1.2.1.5
   NAD + Chloral hydrate -> 2 H+ + NADH + Trichloroacetate  (cytosol)
   Genes: NZ_CP016211_1_13020387_13018873 or NZ_CP016211_1_6728974_6727532

29. Trichloroethanol:NAD+ oxidoreductase, EC 1.1.1.1
   H+ + NADH + Chloral hydrate -> H2O + NAD + Trichloroethanol  (cytosol)
   Genes: NZ_CP016211_1_3667514_3666414

30. aldehyde dehydrogenase [NAD(P)+], EC 1.2.1.5
   H2O + NAD + Butanal -> 2 H+ + NADH + Butyrate  (cytosol)
   Genes: NZ_CP016211_1_13020387_13018873 or NZ_CP016211_1_6728974_6727532

31. aldehyde dehydrogenase (indole-3-acetaldehyde, NADP), mitochondrial, EC 1.2.1.5
   H2O + NADP + Indoleacetaldehyde <-> 2 H+ + NADPH + Indoleacetate  (cytosol)
   Genes: NZ_CP016211_1_13020387_13018873 or NZ_CP016211_1_6728974_6727532

32. aldehyde dehydrogenase [NAD(P)+], EC 1.2.1.5
   H2O + NAD + Decanal <-> 2 H+ + NADH + Decanoate  (cytosol)
   Genes: NZ_CP016211_1_13020387_13018873 or NZ_CP016211_1_6728974_6727532

33. aldehyde dehydrogenase [NAD(P)+], EC 1.2.1.5
   H2O + NAD + Dodecanal <-> 2 H+ + NADH + ddca  (cytosol)
   Genes: NZ_CP016211_1_13020387_13018873 or NZ_CP016211_1_6728974_6727532

34. aldehyde dehydrogenase [NAD(P)+], EC 1.2.1.5
   H2O + NAD + tetradecanal <-> 2 H+ + NADH + Myristic acid  (cytosol)
   Genes: NZ_CP016211_1_13020387_13018873 or NZ_CP016211_1_6728974_6727532

35. aldehyde dehydrogenase [NAD(P)+], EC 1.2.1.5
   H2O + NAD + pentanal <-> 2 H+ + NADH + Valerate  (cytosol)
   Genes: NZ_CP016211_1_13020387_13018873 or NZ_CP016211_1_6728974_6727532

36. aldehyde dehydrogenase [NAD(P)+], EC 1.2.1.5
   H2O + NAD + hexanal <-> 2 H+ + NADH + Hexanoate  (cytosol)
   Genes: NZ_CP016211_1_13020387_13018873 or NZ_CP016211_1_6728974_6727532

37. aldehyde dehydrogenase [NAD(P)+], EC 1.2.1.5
   H2O + NAD + Heptanal <-> 2 H+ + NADH + HPA  (cytosol)
   Genes: NZ_CP016211_1_13020387_13018873 or NZ_CP016211_1_6728974_6727532

38. aldehyde dehydrogenase [NAD(P)+], EC 1.2.1.5
   H2O + NAD + nonanal <-> 2 H+ + NADH + Nonanoate  (cytosol)
   Genes: NZ_CP016211_1_13020387_13018873 or NZ_CP016211_1_6728974_6727532

39. alcophosphamide:NAD+ oxidoreductase, EC 1.1.1.1
   H+ + NADH + Aldophosphamide <-> NAD + Alcophosphamide  (cytosol)
   Genes: NZ_CP016211_1_3667514_3666414

40. carboxyphosphamide:NAD+ oxidoreductase, EC 1.2.1.5
   H2O + NAD + Aldophosphamide <-> 2 H+ + NADH + Carboxyphosphamide  (cytosol)
   Genes: NZ_CP016211_1_13020387_13018873 or NZ_CP016211_1_6728974_6727532

41. carboxyphosphamide:NADP+ oxidoreductase, EC 1.2.1.5
   H2O + NADP + Aldophosphamide <-> 2 H+ + NADPH + Carboxyphosphamide  (cytosol)
   Genes: NZ_CP016211_1_13020387_13018873 or NZ_CP016211_1_6728974_6727532

42. 2-phenyl-1,3-propanediol monocarbamate:NAD+ oxidoreductase, EC 1.1.1.1
   NAD + 2-Phenyl-1,3-propanediol monocarbamate <-> H+ + NADH + 3-Carbamoyl-2-phenylpropionaldehyde  (cytosol)
   Genes: NZ_CP016211_1_3667514_3666414

43. 3-carbamoyl-2-phenylpropionaldehyde:NAD+ oxidoreductase, EC 1.2.1.5
   H2O + NAD + 3-Carbamoyl-2-phenylpropionaldehyde <-> 2 H+ + NADH + 3-Carbamoyl-2-phenylpropionic acid  (cytosol)
   Genes: NZ_CP016211_1_13020387_13018873 or NZ_CP016211_1_6728974_6727532

44. 4-hydroxy-5-phenyltetrahydro-1,3-oxazin-2-one:NAD+ oxidoreductase, EC 1.1.1.1
   NAD + 4-Hydroxy-5-phenyltetrahydro-1,3-oxazin-2-one <-> H+ + NADH + 5-Phenyl-1,3-oxazinane-2,4-dione  (cytosol)
   Genes: NZ_CP016211_1_3667514_3666414

45. trans-3-Chloro-2-propene-1-ol:NAD+ oxidoreductase, EC 1.1.1.1
   NAD + trans-3-Chloro-2-propene-1-ol <-> H+ + NADH + 3-Chloroallyl aldehyde  (cytosol)
   Genes: NZ_CP016211_1_3667514_3666414

46. cis-3-Chloro-2-propene-1-ol:NAD+ oxidoreductase, EC 1.1.1.1
   NAD + cis-3-Chloro-2-propene-1-ol <-> H+ + NADH + cis-3-Chloroallyl aldehyde  (cytosol)
   Genes: NZ_CP016211_1_3667514_3666414

Genes: NZ_CP016211_1_13020387_13018873, NZ_CP016211_1_15517313_15515907, NZ_CP016211_1_2847230_2848525, NZ_CP016211_1_6107594_6108952, NZ_CP016211_1_6728941_6727532, NZ_CP016211_1_14442872_14441367, NZ_CP016211_1_6728974_6727532, NZ_CP016211_1_3667514_3666414, NZ_CP016211_1_14442815_14441388, NZ_CP016211_1_14617709_14618524, NZ_CP016211_1_15299171_15297720, NZ_CP016211_1_15517280_15515829, NZ_CP016211_1_2927564_2926212, NZ_CP016211_1_6107717_6108952, NZ_CP016211_1_6728953_6727523, NZ_CP016211_1_6107579_6108919

Subsystem: L-tryptophan degradation V (side chain pathway)